# Nucleotide metabolism > purines > ribonucleotide (RN) anabolism > glycinamide RN synthetase (GARS)

Organism: Zoysia japonica ssp. nagirizaki
Source: MapMan bin assignment (PLAZA 5.0)

Genes assigned to this bin (1):
- Zjn_sc00024.1.g01560.1.am.mkhc

Identifier: 6.1.1.2
Parent bin: Nucleotide metabolism > purines > ribonucleotide (RN) anabolism
